L-kynurenine degradation in Agelaius phoeniceus

Class: Amino-acid degradation. Proteins placed by automatic annotation (unreviewed entries).

Sub-pathway: kynurenate from L-kynurenine
Step 1 of 2: kynurenine--oxoglutarate transaminase (EC 2.6.1.7); cysteine-S-conjugate beta-lyase (EC 4.4.1.13); kynurenine--glyoxylate transaminase (EC 2.6.1.63). Genes: Kyat3 (AGEPHO_R11840, A0A7K7JNU2)
  L-kynurenine + 2-oxoglutarate = kynurenate + L-glutamate + H2O [RHEA:65560]
  an S-substituted L-cysteine + H2O = a thiol + pyruvate + NH4(+) [RHEA:18121]
  L-kynurenine + glyoxylate = kynurenate + glycine + H2O [RHEA:65896]
  3-hydroxy-L-kynurenine + glyoxylate = xanthurenate + glycine + H2O [RHEA:65900]
